Organism: Candidatus Photodesmus blepharonis. Proteins placed by automatic annotation (unreviewed entries).

Other members. Genes: mtnN (CF67_04138, A0A084CN35)

Pathway: L-methionine biosynthesis via salvage pathway (amino-acid biosynthesis) in Candidatus Photodesmus blepharonis.
